Organism: Magnolia biondii
Source: MapMan bin assignment (PLAZA 5.0)

Genes assigned to this bin (1):
- MBI13_g01669_MAGBIO

MapMan bin: Protein homeostasis > protein quality control > smallHsp holdase chaperone activities > class-C-III protein
Identifier: 19.1.8.3
Parent bin: Protein homeostasis > protein quality control > smallHsp holdase chaperone activities
